Photosynthesis > calvin cycle > ribulose-1,5-bisphosphat carboxylase/oxygenase (RuBisCo) activity > RuBisCo assembly > assembly factor (RbcX)
Oryza sativa Japonica Group, MapMan bin assignment (MapMan store resource 541)

Identifier: 1.2.1.2.4
Parent bin: Photosynthesis > calvin cycle > ribulose-1,5-bisphosphat carboxylase/oxygenase (RuBisCo) activity > RuBisCo assembly

Genes assigned to this bin (3):
- LOC4345611 (chaperonin-like RBCX protein 1, chloroplastic)
- LOC4343652 (chaperonin-like RbcX protein 2, chloroplastic)
- LOC4334513 (chaperonin-like RbcX protein 2, chloroplastic)
